Flp/Tad pili in Thiospirochaeta perfilievii P

Genome GCF_008329945.1 (Spirochaetota); 2 of 12 orthologous groups present.

- CpaA, Flp/Tad pilus assembly peptidase CpaA/TadV (COG4960): EW093_RS10170 (WP_149568299.1, 136 aa)
- TadD, Flp/Tad pilus assembly pilotin TadD, contains TPR repeats (COG5010): EW093_RS05410 (WP_149567414.1, 271 aa), EW093_RS08060 (WP_149567903.1, 170 aa), EW093_RS08845 (WP_149568045.1, 732 aa), EW093_RS13730 (WP_149568961.1, 216 aa), EW093_RS13940 (WP_149568991.1, 367 aa)
Not found in this genome: CpaB (COG3745), CpaC (COG4964), CpaE (COG4963), CpaF (COG4962), Flp (COG3847), RcpB (COG6008), TadB (COG4965), TadC (COG2064), TadE (COG4961), TadF (COG6007)
